A KEGG organism pathway
Organism: Camponotus floridanus (Florida carpenter ant) (Eukaryotes > Animals > Insects > Hymenoptera)
The steps and any description are KEGG's general ones. This genome's genes are matched to them by orthology.

## Reactions
5'-Deoxy-5-fluorocytidine => Doxifluridine (JP19/INN). 5'-Deoxy-5-fluorocytidine + H2O <=> 5'-Deoxy-5-fluorouridine + Ammonia (R08221, EC 3.5.4.5). Catalysed by cytidine deaminase: 105256947.
Fluorouracil (JP19/USP/INN) => 5,6-Dihydro-5-fluorouracil. 5-FU + NADPH + H+ <=> 5,6-Dihydro-5-fluorouracil + NADP+ (R08226, EC 1.3.1.2). Catalysed by dihydropyrimidine dehydrogenase (NADP+): su(r) (105255244).
5,6-Dihydro-5-fluorouracil => alpha-Fluoro-beta-ureidopropionic acid. 5,6-Dihydro-5-fluorouracil + H2O <=> alpha-Fluoro-beta-ureidopropionic acid (R08227, EC 3.5.2.2). Catalysed by dihydropyrimidinase: CRMP (105257877).
alpha-Fluoro-beta-ureidopropionic acid => alpha-Fluoro-beta-alanine. alpha-Fluoro-beta-ureidopropionic acid + H2O <=> alpha-Fluoro-beta-alanine + CO2 + Ammonia (R08228, EC 3.5.1.6). Catalysed by beta-ureidopropionase: pyd3 (105248772).
Fluorouracil (JP19/USP/INN) <=> 5-Fluorouridine. 5-FU + alpha-D-Ribose 1-phosphate <=> 5-Fluorouridine + Orthophosphate (R08229, EC 2.4.2.3). Catalysed by uridine phosphorylase: 105252107.
5-Fluorouridine => 5-Fluorouridine monophosphate. 5-Fluorouridine + ATP <=> 5-Fluorouridine monophosphate + ADP (R08232, EC 2.7.1.48). Catalysed by uridine kinase: l(2)k01209 (105255727), Uck (105257254).
5-Fluorouridine monophosphate => 5-Fluorouridine diphosphate. ATP + 5-Fluorouridine monophosphate <=> ADP + 5-Fluorouridine diphosphate (R11891, EC 2.7.4.14). Catalysed by UMP-CMP kinase: Dak1 (105251862).
5-Fluorouridine diphosphate => 5-Fluorodeoxyuridine diphosphate. 5-Fluorodeoxyuridine diphosphate + Thioredoxin disulfide + H2O <=> 5-Fluorouridine diphosphate + Thioredoxin (R11893, EC 1.17.4.1). Catalysed by ribonucleoside-diphosphate reductase subunit M1: RnrL (105251228), 105257073; ribonucleoside-diphosphate reductase subunit M2: RnrS (105255837).
5-Fluorodeoxyuridine diphosphate => 5-Fluorodeoxyuridine triphosphate. ATP + 5-Fluorodeoxyuridine diphosphate <=> ADP + 5-Fluorodeoxyuridine triphosphate (R11895, EC 2.7.4.6). Catalysed by nucleoside-diphosphate kinase: nmdyn-D7 (105254048), awd (105255036), 105258694.
5-Fluorodeoxyuridine monophosphate => 5-Fluorodeoxyuridine diphosphate. ATP + 5-Fluorodeoxyuridine monophosphate <=> ADP + 5-Fluorodeoxyuridine diphosphate (R11892, EC 2.7.4.14). Catalysed by UMP-CMP kinase: Dak1.
5-Fluorouridine diphosphate => 5-Fluorouridine triphosphate. ATP + 5-Fluorouridine diphosphate <=> ADP + 5-Fluorouridine triphosphate (R11894, EC 2.7.4.6). Catalysed by nucleoside-diphosphate kinase: nmdyn-D7, awd, 105258694.
Fluorouracil (JP19/USP/INN) => 5-Fluorouridine monophosphate. 5-FU + 5-Phospho-alpha-D-ribose 1-diphosphate <=> 5-Fluorouridine monophosphate + Diphosphate (R08231, EC 2.4.2.10). Catalysed by uridine monophosphate synthetase: r-l (105254008).
Mercaptopurine (INN) => 6-Thiourate. 6-Mercaptopurine + 2 H2O + 2 Oxygen <=> 6-Thiourate + 2 Hydrogen peroxide (R08235, EC 1.17.3.2). Catalysed by xanthine dehydrogenase/oxidase: 105254319, ry (105258610).
6-Thioinosine-5'-monophosphate => 6-Thioxanthine 5'-monophosphate. 6-Thioinosine-5'-monophosphate + NAD+ + H2O <=> 6-Thioxanthine 5'-monophosphate + NADH + H+ (R08240, EC 1.1.1.205). Catalysed by IMP dehydrogenase: ras (105249175).
6-Thioxanthine 5'-monophosphate => 6-Thioguanosine monophosphate. 6-Thioxanthine 5'-monophosphate + ATP + L-Glutamine + H2O <=> 6-Thioguanosine monophosphate + AMP + Diphosphate + L-Glutamate (R08244, EC 6.3.5.2). Catalysed by GMP synthase (glutamine-hydrolysing): bur (105257322).
6-Mercaptopurine ribonucleoside triphosphate => 6-Thioinosine-5'-monophosphate. 6-Mercaptopurine ribonucleoside triphosphate + H2O <=> 6-Thioinosine-5'-monophosphate + Diphosphate (R08243, EC 3.6.1.66). Catalysed by XTP/dITP diphosphohydrolase: 105249933.
Hepatotoxins => R-S-Glutathione. Hepatotoxins + Glutathione <=> R-S-Glutathione (R11905, EC 2.5.1.18). Catalysed by glutathione S-transferase: 105250783, 105254038, 105254039, 105254058, Mgstl (105255368), 105256274, 105257821, gfzf (105258177).
SN-38 => SN38 glucuronide. SN-38 + UDP-glucuronate <=> SN38 glucuronide + UDP (R08259, EC 2.4.1.17). Catalysed by glucuronosyltransferase: 105247907, 105251290, 105252867, 105252869, 105252870, 105256170, 105257337, 105257649, 105258008, 105258351, 105258380, 105258431, 105259400, 112637369, 112637370, 112638090, 112638484, 112639231, 112639232.
SN38 glucuronide => SN-38. SN38 glucuronide + H2O <=> SN-38 + D-Glucuronate (R08260, EC 3.2.1.31). Catalysed by beta-glucuronidase: 105252146.

This pathway is Drug metabolism - other enzymes - Camponotus floridanus (Florida carpenter ant).
KEGG pathway cfo00983
Class: Metabolism > Xenobiotics biodegradation and metabolism
